Pantothenate and CoA biosynthesis - Aspergillus oryzae
KEGG pathway aor00770
Organism: Aspergillus oryzae (Eukaryotes > Fungi > Ascomycetes > Eurotiomycetes)
The steps and any description are KEGG's general ones. This genome's genes are matched to them by orthology.
Class: Metabolism > Metabolism of cofactors and vitamins

Pantothenate biosynthesis, valine/L-aspartate => pantothenate (module M00119, partly present):
Step 1: L-Valine <=> 3-Methyl-2-oxobutanoic acid. L-Valine + 2-Oxoglutarate <=> 3-Methyl-2-oxobutanoic acid + L-Glutamate (R01214, EC 2.6.1.42). Catalysed by branched-chain amino acid aminotransferase: unnamed protein product (AO090005000936), unnamed protein product (AO090011000044), unnamed protein product (AO090011000598), unnamed protein product (AO090023000123), unnamed protein product (AO090023000977).
Step 2: 3-Methyl-2-oxobutanoic acid => 2-Dehydropantoate. 5,10-Methylenetetrahydrofolate + 3-Methyl-2-oxobutanoic acid + H2O <=> Tetrahydrofolate + 2-Dehydropantoate (R01226, EC 2.1.2.11). Catalysed by 3-methyl-2-oxobutanoate hydroxymethyltransferase: unnamed protein product (AO090001000594), unnamed protein product (AO090005000300).
Step 3: 2-Dehydropantoate <=> (R)-Pantoate. (R)-Pantoate + NADP+ <=> 2-Dehydropantoate + NADPH + H+ (R02472, EC 1.1.1.169). Catalysed by 2-dehydropantoate 2-reductase: unnamed protein product (AO090009000600), unnamed protein product (AO090020000112), unnamed protein product (AO090026000569), unnamed protein product (AO090138000010), unnamed protein product (AO090138000046).
Step 4: New starting compound: L-Aspartate => beta-Alanine. Reaction R00489. No gene is listed for this step.
Step 5: (R)-Pantoate + beta-Alanine => Pantothenate. ATP + (R)-Pantoate + beta-Alanine <=> AMP + Diphosphate + Pantothenate (R02473, EC 6.3.2.1). Catalysed by pantoate--beta-alanine ligase: unnamed protein product (AO090026000745).

Coenzyme A biosynthesis, pantothenate => CoA (module M00120, partly present):
Step 1: Pantothenate => D-4'-Phosphopantothenate. ATP + Pantothenate <=> ADP + D-4'-Phosphopantothenate (R03018, EC 2.7.1.33). Catalysed by type II pantothenate kinase: unnamed protein product (AO090020000205).
Step 2: D-4'-Phosphopantothenate => (R)-4'-Phosphopantothenoyl-L-cysteine. ATP + D-4'-Phosphopantothenate + L-Cysteine <=> AMP + Diphosphate + (R)-4'-Phosphopantothenoyl-L-cysteine (R04230, EC 6.3.2.51). Catalysed by phosphopantothenate---cysteine ligase (ATP): unnamed protein product (AO090020000202).
Step 3: (R)-4'-Phosphopantothenoyl-L-cysteine => Pantetheine 4'-phosphate. (R)-4'-Phosphopantothenoyl-L-cysteine <=> Pantetheine 4'-phosphate + CO2 (R03269, EC 4.1.1.36). Catalysed by phosphopantothenoylcysteine decarboxylase: unnamed protein product (AO090003001332).
Step 4: Pantetheine 4'-phosphate <=> Dephospho-CoA. Reaction R03035. No gene is listed for this step.
Step 5: Dephospho-CoA => CoA. ATP + Dephospho-CoA <=> ADP + CoA (R00130, EC 2.7.1.24). Catalysed by dephospho-CoA kinase: unnamed protein product (AO090003001319).

Further reactions:
- 3-Aminopropanal => beta-Alanine. 3-Aminopropanal + NAD+ + H2O <=> beta-Alanine + NADH + H+ (R00904, EC 1.2.1.3). Catalysed by aldehyde dehydrogenase (NAD+): unnamed protein product (AO090009000417), unnamed protein product (AO090023000467), unnamed protein product (AO090023000697), unnamed protein product (AO090026000741), unnamed protein product (AO090701000318).
- CoA + Apo-[acyl-carrier protein] => Acyl-carrier protein + Adenosine 3',5'-bisphosphate. CoA + Apo-[acyl-carrier protein] <=> Adenosine 3',5'-bisphosphate + Acyl-carrier protein (R01625, EC 2.7.8.7, 2.7.8.-). Catalysed by holo-[acyl-carrier protein] synthase: unnamed protein product (AO090206000106); 4'-phosphopantetheinyl transferase: unnamed protein product (AO090011000844).
- Pyruvate => (S)-2-Acetolactate. (S)-2-Acetolactate + CO2 <=> 2 Pyruvate (R00226, EC 2.2.1.6). Catalysed by acetolactate synthase I/II/III large subunit: unnamed protein product (AO090003000571), unnamed protein product (AO090166000076); acetolactate synthase I/III small subunit: unnamed protein product (AO090023000854).
- (S)-2-Acetolactate => (R)-2,3-Dihydroxy-3-methylbutanoate. (R)-2,3-Dihydroxy-3-methylbutanoate + NADP+ <=> (S)-2-Acetolactate + NADPH + H+ (R04439, EC 1.1.1.86). Catalysed by ketol-acid reductoisomerase: unnamed protein product (AO090701000557).
- (R)-2,3-Dihydroxy-3-methylbutanoate => 3-Methyl-2-oxobutanoic acid. (R)-2,3-Dihydroxy-3-methylbutanoate <=> 3-Methyl-2-oxobutanoic acid + H2O (R04441, EC 4.2.1.9). Catalysed by dihydroxy-acid dehydratase: unnamed protein product (AO090009000414), unnamed protein product (AO090012000890), unnamed protein product (AO090023000127).
- Pantetheine => Pantetheine 4'-phosphate. ATP + Pantetheine <=> ADP + Pantetheine 4'-phosphate (R02971, EC 2.7.1.33). Catalysed by type II pantothenate kinase: unnamed protein product.
- N-((R)-Pantothenoyl)-L-cysteine => (R)-4'-Phosphopantothenoyl-L-cysteine. ATP + N-((R)-Pantothenoyl)-L-cysteine <=> ADP + (R)-4'-Phosphopantothenoyl-L-cysteine (R04391, EC 2.7.1.33). Catalysed by type II pantothenate kinase: unnamed protein product.

Compounds on the reference map, across all species:
CoA; Pyruvate; L-Aspartate; Adenosine 3',5'-bisphosphate; L-Cysteine; beta-Alanine; Uracil; 3-Methyl-2-oxobutanoic acid; L-Valine; Acyl-carrier protein; 5,6-Dihydrouracil; (R)-Pantoate; Spermine; Pantetheine; Pantothenate; Dephospho-CoA; 2-Dehydropantoate; (R)-4-Dehydropantoate; (R)-3,3-Dimethylmalate; Pantetheine 4'-phosphate; 3-Ureidopropionate; D-4'-Phosphopantothenate; Apo-[acyl-carrier protein]; N-((R)-Pantothenoyl)-L-cysteine; (R)-2,3-Dihydroxy-3-methylbutanoate; (R)-4'-Phosphopantothenoyl-L-cysteine; 3-Aminopropanal; Pantothenol; (S)-2-Acetolactate; (R)-4-Phosphopantoate

Modules complete in this genome:
- Valine/isoleucine biosynthesis, pyruvate => valine / 2-oxobutanoate => isoleucine (M00019)

Related pathways:
- Glycolysis / Gluconeogenesis; Pyrimidine metabolism; Alanine, aspartate and glutamate metabolism; Cysteine and methionine metabolism; Arginine and proline metabolism; beta-Alanine metabolism; Propanoate metabolism
